UDP-alpha-D-glucuronate biosynthesis in Galdieria sulphuraria

Class: Nucleotide-sugar biosynthesis. Proteins placed by automatic annotation (unreviewed entries).

Sub-pathway: UDP-alpha-D-glucuronate from UDP-alpha-D-glucose
Step 1 of 1: UDP-glucose 6-dehydrogenase (EC 1.1.1.22). Genes: Gasu_58190 (M2VTQ0), Gasu_50150 (M2WU34), Gasu_18430 (M2XL19)
  UDP-alpha-D-glucose + 2 NAD(+) + H2O = UDP-alpha-D-glucuronate + 2 NADH + 3 H(+) [RHEA:23596]
